Inositol phosphate metabolism - Mycolicibacterium psychrotolerans
KEGG pathway mpsc00562
Organism: Mycolicibacterium psychrotolerans (Prokaryotes > Bacteria > Actinomycetota > Mycolicibacterium)
Derived from the reference map by orthology, which does not show that the pathway is active here.
Class: Metabolism > Carbohydrate metabolism

Reactions:
  1D-myo-Inositol 3-phosphate => myo-Inositol. 1D-myo-Inositol 3-phosphate + H2O <=> myo-Inositol + Orthophosphate (R01187, EC 3.1.3.25). Catalysed by myo-inositol-1(or 4)-monophosphatase: impA (MPSYJ_38830), MPSYJ_42200.
  Inositol 1-phosphate => myo-Inositol. Inositol 1-phosphate + H2O <=> myo-Inositol + Orthophosphate (R01185, EC 3.1.3.25). Catalysed by myo-inositol-1(or 4)-monophosphatase: impA, MPSYJ_42200.
  myo-Inositol <=> 2,4,6/3,5-Pentahydroxycyclohexanone. myo-Inositol + NAD+ <=> 2,4,6/3,5-Pentahydroxycyclohexanone + NADH + H+ (R01183, EC 1.1.1.18). Catalysed by myo-inositol 2-dehydrogenase / D-chiro-inositol 1-dehydrogenase: iolG (MPSYJ_05680), MPSYJ_28010, MPSYJ_28020, MPSYJ_28170.
  2,4,6/3,5-Pentahydroxycyclohexanone <=> 3D-3,5/4-Trihydroxycyclohexane-1,2-dione. 2,4,6/3,5-Pentahydroxycyclohexanone <=> 3D-3,5/4-Trihydroxycyclohexane-1,2-dione + H2O (R02782, EC 4.2.1.44). Catalysed by inosose dehydratase: MPSYJ_05690, MPSYJ_28160.
  3D-3,5/4-Trihydroxycyclohexane-1,2-dione => 5-Deoxy-D-glucuronate. 3D-3,5/4-Trihydroxycyclohexane-1,2-dione + H2O <=> 5-Deoxy-D-glucuronate (R08603, EC 3.7.1.22). Catalysed by 3D-(3,5/4)-trihydroxycyclohexane-1,2-dione acylhydrolase (decyclizing): MPSYJ_28030.
  5-Deoxy-D-glucuronate <=> 2-Deoxy-5-keto-D-gluconic acid (R08503, EC 5.3.1.30). Catalysed by 5-deoxy-glucuronate isomerase: MPSYJ_28040.
  2-Deoxy-5-keto-D-gluconic acid => 2-Deoxy-5-keto-D-gluconic acid 6-phosphate. 2-Deoxy-5-keto-D-gluconic acid + ATP <=> 2-Deoxy-5-keto-D-gluconic acid 6-phosphate + ADP (R05661, EC 2.7.1.92). Catalysed by 5-dehydro-2-deoxygluconokinase: MPSYJ_28060.
  3-Oxopropanoate => Acetyl-CoA. 3-Oxopropanoate + CoA + NAD+ <=> Acetyl-CoA + CO2 + NADH + H+ (R00705, EC 1.2.1.18, 1.2.1.27). Catalysed by malonate-semialdehyde dehydrogenase (acetylating) / methylmalonate-semialdehyde dehydrogenase: MPSYJ_28000, mmsA_1 (MPSYJ_46600), mmsA_2 (MPSYJ_53310).
  3-Oxopropanoate => Acetyl-CoA. 3-Oxopropanoate + CoA + NADP+ <=> Acetyl-CoA + CO2 + NADPH + H+ (R00706, EC 1.2.1.18). Catalysed by malonate-semialdehyde dehydrogenase (acetylating) / methylmalonate-semialdehyde dehydrogenase: MPSYJ_28000, mmsA_1, mmsA_2.
  Glycerone phosphate => D-Glyceraldehyde 3-phosphate. D-Glyceraldehyde 3-phosphate <=> Glycerone phosphate (R01015, EC 5.3.1.1). Catalysed by triosephosphate isomerase (TIM): tpiA (MPSYJ_39800).
  1D-myo-Inositol 3-phosphate => 1-Phosphatidyl-1D-myo-inositol 3-phosphate. 1D-myo-Inositol 3-phosphate + CDP-diacylglycerol <=> 1-Phosphatidyl-1D-myo-inositol 3-phosphate + CMP (R13328, EC 2.7.8.-). Catalysed by phosphatidylinositol phosphate synthase: MPSYJ_41370.
  myo-Inositol 4-phosphate => myo-Inositol. myo-Inositol 4-phosphate + H2O <=> myo-Inositol + Orthophosphate (R01186, EC 3.1.3.25). Catalysed by myo-inositol-1(or 4)-monophosphatase: impA, MPSYJ_42200.
  D-Glucose 6-phosphate <=> 1D-myo-Inositol 3-phosphate (R07324, EC 5.5.1.4). Catalysed by myo-inositol-1-phosphate synthase: ino1 (MPSYJ_08910).
  1D-chiro-Inositol <=> 1-Keto-D-chiro-inositol. 1D-chiro-Inositol + NAD+ <=> 1-Keto-D-chiro-inositol + NADH + H+ (R09951, EC 1.1.1.369). Catalysed by myo-inositol 2-dehydrogenase / D-chiro-inositol 1-dehydrogenase: iolG, MPSYJ_28010, MPSYJ_28020, MPSYJ_28170.
